L-serine biosynthesis in Phycicoccus endophyticus

Class: Amino-acid biosynthesis. Proteins placed by automatic annotation (unreviewed entries).

Sub-pathway: L-serine from 3-phospho-D-glycerate
Step 1 of 3: phosphoglycerate dehydrogenase (EC 1.1.1.95); 2-oxoglutarate reductase (EC 1.1.1.399). Genes: H9L10_08385 (A0A7G9QYE3)
  (2R)-3-phosphoglycerate + NAD(+) = 3-phosphooxypyruvate + NADH + H(+) [RHEA:12641]
  (R)-2-hydroxyglutarate + NAD(+) = 2-oxoglutarate + NADH + H(+) [RHEA:49612]
Step 2 of 3: phosphoserine transaminase (EC 2.6.1.52). Genes: serC (H9L10_00835, A0A7G9R271)
  O-phospho-L-serine + 2-oxoglutarate = 3-phosphooxypyruvate + L-glutamate [RHEA:14329]
  4-(phosphooxy)-L-threonine + 2-oxoglutarate = (R)-3-hydroxy-2-oxo-4-phosphooxybutanoate + L-glutamate [RHEA:16573]
Step 3 of 3: phosphoserine phosphatase (EC 3.1.3.3). Genes: serB (H9L10_05685, A0A7G9R5R1)
  O-phospho-D-serine + H2O = D-serine + phosphate [RHEA:24873]
  O-phospho-L-serine + H2O = L-serine + phosphate [RHEA:21208]
